A KEGG organism pathway
Organism: Oceanisphaera avium (Prokaryotes > Bacteria > other Gammaproteobacteria > Oceanisphaera)
Genes are placed on KEGG's reference pathway by orthology. The organism may not use every step.

Reactions:
- epsilon-Caprolactone => 6-Hydroxyhexanoic acid. epsilon-Caprolactone + H2O <=> 6-Hydroxyhexanoic acid (R03751, EC 3.1.1.83). Catalysed by epsilon-lactone hydrolase: CBP12_03720.
- 5-Carboxy-2-pentenoyl-CoA => (3S)-3-Hydroxyadipyl-CoA. 5-Carboxy-2-pentenoyl-CoA + H2O <=> (3S)-3-Hydroxyadipyl-CoA (R06942, EC 4.2.1.17). Catalysed by 3-hydroxyacyl-CoA dehydrogenase / enoyl-CoA hydratase / 3-hydroxybutyryl-CoA epimerase: CBP12_02425; 3-hydroxyacyl-CoA dehydrogenase / enoyl-CoA hydratase / 3-hydroxybutyryl-CoA epimerase / enoyl-CoA isomerase: CBP12_10545.
- (3S)-3-Hydroxyadipyl-CoA => 3-Oxoadipyl-CoA. (3S)-3-Hydroxyadipyl-CoA + NAD+ <=> 3-Oxoadipyl-CoA + NADH + H+ (R06941, EC 1.1.1.35). Catalysed by 3-hydroxyacyl-CoA dehydrogenase / enoyl-CoA hydratase / 3-hydroxybutyryl-CoA epimerase: CBP12_02425; 3-hydroxyacyl-CoA dehydrogenase / enoyl-CoA hydratase / 3-hydroxybutyryl-CoA epimerase / enoyl-CoA isomerase: CBP12_10545.

Name of this pathway: Caprolactam degradation - Oceanisphaera avium
KEGG pathway ocm00930
Class: Metabolism > Xenobiotics biodegradation and metabolism
